# Carbohydrate metabolism > plastidial glycolysis > glyceraldehyde 3-phosphate dehydrogenase

Organism: Physcomitrium patens
Source: MapMan bin assignment (PLAZA 5.0)

Genes assigned to this bin (2):
- LOC112283222 (glyceraldehyde-3-phosphate dehydrogenase, cytosolic)
- LOC112283220 (glyceraldehyde-3-phosphate dehydrogenase, cytosolic)

Identifier: 3.12.4
Parent bin: Carbohydrate metabolism > plastidial glycolysis
